Organism: Methanobrevibacter oralis. Proteins placed by automatic annotation (unreviewed entries).

Member: aspartate 1-decarboxylase (EC 4.1.1.11); tyrosine decarboxylase (EC 4.1.1.25). Genes: hdc (MBORA_19270, A0A165Z3S9)
  L-aspartate + H(+) = beta-alanine + CO2 [RHEA:19497]
  L-tyrosine + H(+) = tyramine + CO2 [RHEA:14345]
Member: (5-formylfuran-3-yl)methyl phosphate synthase (EC 4.2.3.153). Genes: mfnB (MBORA_13450, A0A166AG27)
  2 D-glyceraldehyde 3-phosphate = 4-(hydroxymethyl)-2-furancarboxaldehyde phosphate + phosphate + 2 H2O [RHEA:43536]

Pathway: methanofuran biosynthesis (cofactor biosynthesis) in Methanobrevibacter oralis.
